A KEGG organism pathway
Organism: Auxenochlorella protothecoides (Eukaryotes > Plants > Green algae > Trebouxiophyceae)
Projected from a reference pathway through KEGG orthologs, so not all of it need apply to this organism.

Interactions and regulation (reference wiring, genes placed by orthology)
- F751_5789 [MMAB] activates Cob(II)alamin by binding.
- Cobamide coenzyme activates F751_2780 [MUT].
- Cobamide coenzyme binds F751_4379 [MMAA].
- F751_4379 [MMAA] binds F751_2780 [MUT].
- Cob(II)alamin binds F751_2773 [MMADHC].
- Cob(II)alamin activates F751_2773 [MMADHC] by binding.
- F751_2773 [MMADHC] changes state to Cob(II)alamin.

Genes
- F751_1072: LIMR family protein [K14617]
- F751_2773: Methylmalonic aciduria and homocystinuria type D-like protein, mitochondrial [K26006]
- F751_5789: Cob(I)yrinic acid a,c-diamide adenosyltransferase, mitochondrial [K00798; EC 2.5.1.17]
- F751_4379: Methylmalonic aciduria type A protein, mitochondrial [K07588; EC 3.6.5.-]
- F751_2780: Methylmalonyl-CoA mutase, mitochondrial [K01847; EC 5.4.99.2]
- F751_1260: Methionine synthase [K00548; EC 2.1.1.13]

This pathway is Cobalamin transport and metabolism - Auxenochlorella protothecoides.
KEGG pathway apro04980
Class: Organismal Systems > Digestive system
